Organism: Aquilegia oxysepala
Source: MapMan bin assignment (PLAZA 5.0)

Genes assigned to this bin (1):
- Aqoxy1G02044

MapMan bin: Phytohormone action > strigolactone > perception and signal transduction > signal transducer (MAX2)
Identifier: 11.9.2.2
Parent bin: Phytohormone action > strigolactone > perception and signal transduction
